Enterobactin biosynthesis in Mesorhizobium plurifarium

Class: Siderophore biosynthesis. Proteins placed by automatic annotation (unreviewed entries).

Member. Genes: MPL3356_30080 (A0A090DRF3)
  apo-[peptidyl-carrier protein] + CoA = holo-[peptidyl-carrier protein] + adenosine 3',5'-bisphosphate + H(+) [RHEA:46228]
  apo-[aryl-carrier protein] + CoA = holo-[aryl-carrier protein] + adenosine 3',5'-bisphosphate + H(+) [RHEA:48404]
